Organism: Oryza sativa ssp. indica
Source: MapMan bin assignment (PLAZA 5.0)

Genes assigned to this bin (6):
OsR498G0714603600.01 OsR498G0305898300.01 OsR498G0714603200.01 OsR498G0102095700.01 OsR498G0102096500.01 OsR498G0714604000.01

MapMan bin: Protein homeostasis > proteolysis > metallopeptidase activities > M16 families > peptidase (Nardilysin-like)
Identifier: 19.4.5.4.2
Parent bin: Protein homeostasis > proteolysis > metallopeptidase activities > M16 families
